Thyroid hormone signaling pathway - Leptonychotes weddellii (Weddell seal)
KEGG pathway lww04919
Organism: Leptonychotes weddellii (Weddell seal) (Eukaryotes > Animals > Mammals > Carnivora)
The steps and any description are KEGG's general ones. This genome's genes are matched to them by orthology.
Class: Organismal Systems > Endocrine system

The thyroid hormones (THs) are important regulators of growth, development and metabolism. The action of TH is mainly mediated by T3 (3,5,3'-triiodo-L-thyronine). Thyroid hormones, L-thyroxine (T4) and T3 enter the cell through transporter proteins. Although the major form of TH in the blood is T4, it is converted to the more active hormone T3 within cells. T3 binds to nuclear thyroid hormone receptors (TRs), which functions as a ligand-dependent transcription factor and controls the expression of target genes (genomic action). Nongenomic mechanisms of action is initiated at the integrin receptor. The plasma membrane alpha(v)beta(3)-integrin has distinct binding sites for T3 and T4. One binding site binds only T3 and activates the phosphatidylinositol 3-kinase (PI3K) pathway. The other binding site binds both T3 and T4 and activates the ERK1/2 MAP kinase pathway.

## Interactions and regulation (reference wiring, genes placed by orthology)
* Key: -> activation, -| inhibition, => induced expression, =| repressed expression, --- binding, -+- dissociation, ..> indirect effect, -/- lost interaction, ... state change.
* Triiodothyronine -> the complex of ITGB3 + ITGAV
* the complex of ITGB3 + ITGAV -> PLCB1 group (PLCB1, PLCB2, PLCB3, PLCB4, PLCD3, PLCD1, PLCD4, PLCE1, PLCG1, PLCZ1); HRAS group (HRAS, KRAS, NRAS, 115936553 [HRAS]) (indirect effect)
* HRAS group -> RAF1
* RAF1 -> MAP2K1/MAP2K2 (phosphorylation)
* MAP2K1/MAP2K2 -> MAPK1/MAPK3 (phosphorylation)
* MAPK1/MAPK3 -> STAT1; TP53; ESR1; THRB (phosphorylation)
* MAPK1/MAPK3 -> ATP1A1 group (ATP1A1, ATP1A3, ATP1A4, ATP1B2, ATP1B1, ATP1B3, ATP1B4, FXYD2, 102749975 [ATP1A])
* PLCB1 group -> D-myo-Inositol 1,4,5-trisphosphate; Diacylglycerol
* Diacylglycerol -> PRKCB/PRKCG
* PRKCB/PRKCG -> MAPK1/MAPK3 (indirect effect)
* PRKCB/PRKCG -> SLC9A1 (phosphorylation)
* 3',5'-Cyclic AMP -> PRKACB/PRKACA
* PRKACB/PRKACA -> MAP2K1/MAP2K2
* the complex of NCOR1 + SIN3A + HDAC1/HDAC2/HDAC3 --- the complex of THRA/THRB + RXRA/RXRB/RXRG
* Triiodothyronine --- THRA/THRB
* Thyroxine -> the complex of ITGB3 + ITGAV
* Calcium cation -> PRKCB/PRKCG
* the complex of KAT2A/KAT2B + NCOA1/NCOA2/NCOA3 + CREBBP/EP300 --- the complex of THRA/THRB + RXRA/RXRB/RXRG
* the complex of MED4 group (MED4, MED12, MED13L, MED14, MED16, MED24, MED30) + MED1 + MED4 group --- the complex of THRA/THRB + RXRA/RXRB/RXRG
* Triiodothyronine -> the complex of ITGB3 + ITGAV
* the complex of ITGB3 + ITGAV -> SRC
* SRC -> PIK3CB group (PIK3CB, PIK3CD, PIK3CA, PIK3R2, PIK3R3, PIK3R1) (phosphorylation)
* PIK3CB group -> ATP1A1 group (indirect effect)
* PIK3CB group -> Phosphatidylinositol-3,4,5-trisphosphate
* PIK3CB group -> THRA
* PIK3CB group => RCAN2; HIF1A (indirect effect)
* Phosphatidylinositol-3,4,5-trisphosphate -> AKT3/AKT2/AKT1
* AKT3/AKT2/AKT1 -> MDM2; TBC1D4; PFKFB2 (phosphorylation)
* AKT3/AKT2/AKT1 -| GSK3B; TSC2; BAD; FOXO1; CASP9 (phosphorylation)
* TSC2 -| RHEB
* RHEB -> MTOR
* GSK3B -| CTNNB1 (phosphorylation)
* MDM2 -| TP53
* HIF1A => SLC2A1; PFKM/PFKP/PFKL
* THRB => CCND1; GATA4; RCAN1; HIF1A; MYC; 102749828 [MYH6_7]; ATP2A1/ATP2A2/ATP2A3; PLN; WNT4; CTNNB1
* Triiodothyronine --- THRB; THRA
* THRB -> PIK3CB group
* THRA => 102749828 [MYH6_7]; ATP2A1/ATP2A2/ATP2A3; PLN; WNT4; CTNNB1; NOTCH1 group (NOTCH1, NOTCH2, NOTCH3, NOTCH4); BMP4
* Thyroxine --- THRA
* THRA -> ACTG1/ACTB

## Genes
* CASP9 (102725545): caspase-9-like [K04399; EC 3.4.22.62]
* HDAC3 (102725884): histone deacetylase 3 isoform X2 [K11404; EC 3.5.1.98]
* RXRB (102726417): retinoic acid receptor RXR-beta isoform X1 [K08525]
* TP53 (102726420): cellular tumor antigen p53 [K04451]
* PIK3R2 (102726443): phosphatidylinositol 3-kinase regulatory subunit beta [K02649]
* ATP1B2 (102726717): sodium/potassium-transporting ATPase subunit beta-2 isoform X1 [K01540]
* RAF1 (102726914): RAF proto-oncogene serine/threonine-protein kinase isoform X1 [K04366; EC 2.7.11.1]
* KRAS (102727145): GTPase KRas [K07827]
* PLCG1 (102727444): 1-phosphatidylinositol 4,5-bisphosphate phosphodiesterase gamma-1 [K01116; EC 3.1.4.11]
* MAPK1 (102727849): mitogen-activated protein kinase 1 [K04371; EC 2.7.11.24]
* PIK3R3 (102728383): phosphoinositide-3-kinase regulatory subunit alpha/beta/delta [K02649]
* BAD (102728568): bcl2-associated agonist of cell death [K02158]
* HDAC1 (102729230): histone deacetylase 1 isoform X2 [K06067; EC 3.5.1.98]
* PRKACB (102729236): cAMP-dependent protein kinase catalytic subunit beta isoform X1 [K04345; EC 2.7.11.11]
* ATP1B1 (102729854): sodium/potassium-transporting ATPase subunit beta-1 [K01540]
* MED12 (102729900): mediator of RNA polymerase II transcription subunit 12 [K15162]
* MAPK3 (102730012): mitogen-activated protein kinase 3 [K04371; EC 2.7.11.24]
* SLC16A10 (102730339): monocarboxylate transporter 10 isoform X1 [K08187]
* MDM2 (102730468): E3 ubiquitin-protein ligase Mdm2 isoform X1 [K06643; EC 2.3.2.27]
* NCOR1 (102730957): nuclear receptor corepressor 1 isoform X4 [K04650]
* STAT1 (102731818): signal transducer and activator of transcription 1-alpha/beta [K11220]
* SLCO1C1 (102732642): solute carrier organic anion transporter family member 1C1 isoform X1 [K08747]
* PRKCB (102732903): protein kinase C beta type [K19662; EC 2.7.11.13]
* DIO3 (102733003): thyroxine 5-deiodinase [K07754; EC 1.21.99.3]
* PLCD3 (102733379): 1-phosphatidylinositol 4,5-bisphosphate phosphodiesterase delta-3 isoform X1 [K05857; EC 3.1.4.11]
* HDAC2 (102733999): histone deacetylase 2 isoform X1 [K06067; EC 3.5.1.98]
* AKT3 (102734291): RAC-gamma serine/threonine-protein kinase isoform X1 [K04456; EC 2.7.11.1]
* THRB (102734688): thyroid hormone receptor beta [K08362]
* SRC (102734775): proto-oncogene tyrosine-protein kinase Src isoform X3 [K05704; EC 2.7.10.2]
* MED16 (102734892): mediator of RNA polymerase II transcription subunit 16 [K15159]
* THRA (102735009): thyroid hormone receptor alpha [K05547]
* PFKFB2 (102735350): 6-phosphofructo-2-kinase/fructose-2, 6-bisphosphatase 2 isoform X1 [K19029; EC 2.7.1.105, 3.1.3.46]
* PRKACA (102735449): cAMP-dependent protein kinase catalytic subunit alpha isoform X1 [K04345; EC 2.7.11.11]
* ATP1B3 (102735480): sodium/potassium-transporting ATPase subunit beta-3 [K01540]
* HRAS (102735541): GTPase HRas [K02833]
* MED1 (102735915): mediator of RNA polymerase II transcription subunit 1 isoform X1 [K15144]
* ITGAV (102735999): integrin alpha-V [K06487]
* ACTG1 (102736013): actin, cytoplasmic 2 [K05692]
* NCOA3 (102736098): nuclear receptor coactivator 3 isoform X1 [K11256; EC 2.3.1.48]
* PLCB1 (102736489): 1-phosphatidylinositol 4,5-bisphosphate phosphodiesterase beta-1 [K05858; EC 3.1.4.11]
* RCAN2 (102736537): calcipressin-2 [K17903]
* NCOA2 (102736547): nuclear receptor coactivator 2 [K11255]
* MED4 (102736696): mediator of RNA polymerase II transcription subunit 4 [K15146]
* TSC2 (102736702): tuberin [K07207]
* PLCZ1 (102737552): 1-phosphatidylinositol 4,5-bisphosphate phosphodiesterase zeta-1 [K05861; EC 3.1.4.11]
* PFKM (102737641): ATP-dependent 6-phosphofructokinase, muscle type [K00850; EC 2.7.1.11]
* PLCD1 (102738258): 1-phosphatidylinositol 4,5-bisphosphate phosphodiesterase delta-1 [K05857; EC 3.1.4.11]
* HIF1A (102738300): hypoxia-inducible factor 1-alpha [K08268]
* ATP1A1 (102738746): sodium/potassium-transporting ATPase subunit alpha-1 [K01539; EC 7.2.2.13]
* FOXO1 (102738964): forkhead box protein O1 [K07201]
* PIK3CB (102738988): phosphatidylinositol 4,5-bisphosphate 3-kinase catalytic subunit beta isoform isoform X1 [K00922; EC 2.7.1.153]
* PLCB2 (102739019): 1-phosphatidylinositol 4,5-bisphosphate phosphodiesterase beta-2 isoform X1 [K05858; EC 3.1.4.11]
* RHEB (102739066): GTP-binding protein Rheb [K07208]
* NOTCH4 (102739093): neurogenic locus notch homolog protein 4 isoform X1 [K20996]
* FXYD2 (102739126): sodium/potassium-transporting ATPase subunit gamma [K01538]
* SLC9A1 (102739307): sodium/hydrogen exchanger 1 [K05742]
* PLCE1 (102739383): 1-phosphatidylinositol 4,5-bisphosphate phosphodiesterase epsilon-1 isoform X1 [K05860; EC 3.1.4.11]
* NOTCH3 (102739386): neurogenic locus notch homolog protein 3 [K20995]
* NCOA1 (102739512): nuclear receptor coactivator 1 isoform X2 [K09101; EC 2.3.1.48]
* ATP1B4 (102739737): protein ATP1B4 isoform X2 [K01540]
* PFKP (102739782): ATP-dependent 6-phosphofructokinase, platelet type [K00850; EC 2.7.1.11]
* MTOR (102739884): serine/threonine-protein kinase mTOR [K07203; EC 2.7.11.1]
* MYC (102739954): myc proto-oncogene protein isoform X1 [K04377]
* ATP2A1 (102740475): sarcoplasmic/endoplasmic reticulum calcium ATPase 1 [K05853; EC 7.2.2.10]
* BMP4 (102740547): bone morphogenetic protein 4 isoform X2 [K04662]
* DIO2 (102740976): LOW QUALITY PROTEIN: type II iodothyronine deiodinase [K17904; EC 1.21.99.4]
* ITGB3 (102740981): integrin beta-3 [K06493]
* NOTCH2 (102741850): neurogenic locus notch homolog protein 2 [K20994]
* PRKCG (102741890): protein kinase C gamma type [K19663; EC 2.7.11.13]
* GSK3B (102742516): glycogen synthase kinase-3 beta isoform X1 [K03083; EC 2.7.11.26]
* SLC2A1 (102743046): solute carrier family 2, facilitated glucose transporter member 1 isoform X1 [K07299]
* ATP1A3 (102743274): sodium/potassium-transporting ATPase subunit alpha-3 isoform X1 [K01539; EC 7.2.2.13]
* ATP2A2 (102743473): sarcoplasmic/endoplasmic reticulum calcium ATPase 2 [K05853; EC 7.2.2.10]
* ESR1 (102743496): estrogen receptor [K08550]
* KAT2A (102743507): histone acetyltransferase KAT2A isoform X4 [K06062; EC 2.3.1.48]
* PIK3CD (102743753): phosphatidylinositol 4,5-bisphosphate 3-kinase catalytic subunit delta isoform isoform X4 [K00922; EC 2.7.1.153]
* ACTB (102744309): actin, cytoplasmic 1 [K05692]
* RXRA (102744481): retinoic acid receptor RXR-alpha [K08524]
* SIN3A (102745186): paired amphipathic helix protein Sin3a [K11644]
* MED24 (102745533): mediator of RNA polymerase II transcription subunit 24 [K15167]
* MAP2K2 (102745982): dual specificity mitogen-activated protein kinase kinase 2 [K04369; EC 2.7.12.2]
* PFKL (102746046): ATP-dependent 6-phosphofructokinase, liver type isoform X2 [K00850; EC 2.7.1.11]
* ATP2A3 (102746427): sarcoplasmic/endoplasmic reticulum calcium ATPase 3 [K05853; EC 7.2.2.10]
* NRAS (102746431): GTPase NRas [K07828]
* KAT2B (102746543): histone acetyltransferase KAT2B [K06062; EC 2.3.1.48]
* CCND1 (102747216): G1/S-specific cyclin-D1 [K04503]
* AKT2 (102747309): RAC-beta serine/threonine-protein kinase isoform X1 [K04456; EC 2.7.11.1]
* CREBBP (102747427): CREB-binding protein [K04498; EC 2.3.1.48]
* WNT4 (102747510): protein Wnt-4 [K00408]
* NOTCH1 (102747848): neurogenic locus notch homolog protein 1 [K02599]
* RCAN1 (102748949): calcipressin-1 [K17901]
* PIK3CA (102749194): phosphatidylinositol 4,5-bisphosphate 3-kinase catalytic subunit alpha isoform [K00922; EC 2.7.1.153]
* EP300 (102749228): histone acetyltransferase p300 [K04498; EC 2.3.1.48]
* TBC1D4 (102749262): TBC1 domain family member 4 isoform X2 [K17902]
* MED13L (102749522): mediator of RNA polymerase II transcription subunit 13 [K15164]
* MED30 (102749566): mediator of RNA polymerase II transcription subunit 30 isoform X1 [K15143]
* DIO1 (102749577): type I iodothyronine deiodinase isoform X2 [K01562; EC 1.21.99.4]
* 102749828: myosin heavy chain 6/7 [K17751]
* RXRG (102749830): retinoid X receptor gamma [K08526]
* AKT1 (102749871): RAC-alpha serine/threonine-protein kinase isoform X2 [K04456; EC 2.7.11.1]
* 102749975: sodium/potassium-transporting ATPase subunit alpha-2 isoform X1 [K01539; EC 7.2.2.13]
* MED14 (102750059): mediator of RNA polymerase II transcription subunit 14 [K15156]
* NOTCH2 (102750119): Notch 2 [K20994]
* SLC16A2 (102750154): monocarboxylate transporter 8 [K08231]
* PLCB3 (102750198): 1-phosphatidylinositol 4,5-bisphosphate phosphodiesterase beta-3 [K05858; EC 3.1.4.11]
* PLN (102750259): cardiac phospholamban [K05852]
* ATP1A4 (102750268): sodium/potassium-transporting ATPase subunit alpha-4 [K01539; EC 7.2.2.13]
* MAP2K1 (102750302): dual specificity mitogen-activated protein kinase kinase 1 [K04368; EC 2.7.12.2]
* GATA4 (102750496): transcription factor GATA-4 isoform X1 [K09183]
* PLCD4 (102750588): 1-phosphatidylinositol 4,5-bisphosphate phosphodiesterase delta-4 [K05857; EC 3.1.4.11]
* CTNNB1 (102750710): catenin beta 1 [K02105]
* PIK3R1 (102751021): phosphatidylinositol 3-kinase regulatory subunit alpha isoform X1 [K02649]
* PLCB4 (102751213): 1-phosphatidylinositol 4,5-bisphosphate phosphodiesterase beta-4 [K05858; EC 3.1.4.11]
* 115936553: GTPase HRas [K02833]

## Compounds on the reference map, across all species
Calcium cation; H+; Diacylglycerol; Potassium cation; 3',5'-Cyclic AMP; D-myo-Inositol 1,4,5-trisphosphate; Sodium cation; Thyroxine; Triiodothyronine; Phosphatidylinositol-3,4,5-trisphosphate; 3,3',5'-Triiodo-L-thyronine

## Related pathways
* Glycolysis / Gluconeogenesis; MAPK signaling pathway; Calcium signaling pathway; HIF-1 signaling pathway; p53 signaling pathway; mTOR signaling pathway; PI3K-Akt signaling pathway; Cardiac muscle contraction; Wnt signaling pathway; Notch signaling pathway; Regulation of actin cytoskeleton; Thyroid hormone synthesis
